# A6K5F8
Organism: Rattus norvegicus (translated from human by orthology)
Evidence: text mining, prediction, high-throughput screens or automatic expansion of pathway diagrams; not curated as such by hand
Identifier: A6K5F8

Text-mined or predicted regulation:
Transcription factors without a cited paper, each regulates transcription of A6K5F8: A0A0G2JXN7, Batf, Bcl11a, Mef2a, Nfkb1, Pax5, Rxra, Spi1, Tcf12 [ENCODE-distal]; A0A8I5ZMQ8, A6JL80, Egr1, Foxa1, Hnf4a, Prdm14, Runx1, Tfap2c, Tp53 [PAZAR, DoRothEA confidence D]; A0A8I6AEB9 [ReMap, DoRothEA confidence D]; Gata3 [HOCOMOCO, PAZAR, DoRothEA confidence C]